Pathway: Selenocompound metabolism - Micromonospora tulbaghiae
KEGG pathway mtua00450
Organism: Micromonospora tulbaghiae (Prokaryotes > Bacteria > Actinomycetota > Micromonospora)
Genes are placed on KEGG's reference pathway by orthology. The organism may not use every step.
Class: Metabolism > Metabolism of other amino acids

[Reactions]
L-Selenocysteine => L-Alanine + Hydrogen selenide. L-Selenocysteine + Reduced acceptor <=> Hydrogen selenide + L-Alanine + Acceptor (R03599, EC 4.4.1.16). Catalysed by cysteine desulfurase / selenocysteine lyase: CSH63_03075.
Hydrogen selenide => Selenophosphoric acid. ATP + Hydrogen selenide + H2O <=> AMP + Selenophosphoric acid + Orthophosphate (R03595, EC 2.7.9.3). Catalysed by selenide, water dikinase: selD (CSH63_16535).
L-Seryl-tRNA(Sec) + Selenophosphoric acid => L-Selenocysteinyl-tRNA(Sec). L-Seryl-tRNA(Sec) + Selenophosphoric acid <=> L-Selenocysteinyl-tRNA(Sec) + Orthophosphate (R08219, EC 2.9.1.1). Catalysed by L-seryl-tRNA(Ser) seleniumtransferase: CSH63_08905.
Selenate => Adenylyl selenate. ATP + Selenate <=> Diphosphate + Adenylyl selenate (R04929, EC 2.7.7.4). Catalysed by sulfate adenylyltransferase subunit 1: CSH63_20710; sulfate adenylyltransferase subunit 2: CSH63_20715; sulfate adenylyltransferase: cysC (CSH63_30595).
Se-Methyl-L-selenocysteine => Methaneselenol. Se-Methyl-L-selenocysteine + H2O <=> Pyruvate + Ammonia + Methaneselenol (R09366, EC 4.4.1.1). Catalysed by cystathionine gamma-lyase: CSH63_17530.
L-Selenocysteine => L-Selenocystathionine. O-Phosphorylhomoserine + L-Selenocysteine <=> L-Selenocystathionine + Orthophosphate (R04944, EC 2.5.1.48). Catalysed by cystathionine gamma-synthase: CSH63_19855.
L-Selenocystathionine => Selenohomocysteine. L-Selenocystathionine + H2O <=> Selenohomocysteine + Ammonia + Pyruvate (R04941, EC 4.4.1.13). Catalysed by cysteine-S-conjugate beta-lyase: CSH63_09695.
Selenohomocysteine => L-Selenomethionine. Selenohomocysteine + 5-Methyltetrahydropteroyltri-L-glutamate <=> L-Selenomethionine + Tetrahydropteroyltri-L-glutamate (R09365, EC 2.1.1.13). Catalysed by 5-methyltetrahydrofolate--homocysteine methyltransferase: metH (CSH63_10475).
L-Selenomethionine => Methaneselenol. L-Selenomethionine + H2O <=> Methaneselenol + Ammonia + 2-Oxobutanoate (R04770, EC 4.4.1.1, 4.4.1.11). Catalysed by cystathionine gamma-lyase: CSH63_17530; methionine-gamma-lyase: CSH63_02700.
L-Selenomethionine => Selenomethionyl-tRNA(Met). ATP + L-Selenomethionine + tRNA(Met) <=> AMP + Diphosphate + Selenomethionyl-tRNA(Met) (R04773, EC 6.1.1.10). Catalysed by methionyl-tRNA synthetase: CSH63_06360, CSH63_20800.
L-Selenocysteine => L-Selenocystathionine. O-Succinyl-L-homoserine + L-Selenocysteine <=> L-Selenocystathionine + Succinate (R04946, EC 2.5.1.48). Catalysed by cystathionine gamma-synthase: CSH63_19855.
Selenite => Hydrogen selenide. Hydrogen selenide + 3 NADP+ + 3 H2O <=> Selenite + 3 NADPH + 5 H+ (R03596, EC 1.8.1.9). Catalysed by thioredoxin reductase (NADPH): trxB (CSH63_26210).
Methylselenic acid => Methaneselenol. 2 NADPH + 2 H+ + Methylselenic acid <=> 2 NADP+ + 2 H2O + Methaneselenol (R09372, EC 1.8.1.9). Catalysed by thioredoxin reductase (NADPH): trxB.
